Organism: Helicobacter mustelae 12198. Proteins placed by automatic annotation (unreviewed entries).

Sub-pathway: 5-phospho-alpha-D-ribose 1-diphosphate from D-ribose 5-phosphate (route I)
Step 1 of 1: ribose-phosphate diphosphokinase (EC 2.7.6.1). Genes: prsA (HMU02070, D3UG48)
  D-ribose 5-phosphate + ATP = 5-phospho-alpha-D-ribose 1-diphosphate + AMP + H(+) [RHEA:15609]

Pathway: 5-phospho-alpha-D-ribose 1-diphosphate biosynthesis (metabolic intermediate biosynthesis) in Helicobacter mustelae 12198.
